A KEGG organism pathway
Organism: Acinetobacter haemolyticus (Prokaryotes > Bacteria > other Gammaproteobacteria > Acinetobacter)
Genes are placed on KEGG's reference pathway by orthology. The organism may not use every step.

Interactions and regulation (reference wiring, genes placed by orthology)
  Orthophosphate is linked to AHTJS_00490 [phoR] (relation type not given).
  AHTJS_00490 [phoR] activates AHTJS_00495 [phoB] by phosphorylation.
  AHTJS_00495 [phoB] induces expression of AHTJS_08365 [ALP].
  Potassium cation is linked to AHTJS_01135 [envZ] (relation type not given).
  AHTJS_01135 [envZ] activates AHTJS_01140 [ompR] by phosphorylation.
  AHTJS_12605 [rstB] activates AHTJS_12610 [rstA] by phosphorylation.
  AHTJS_09920 [csrA] induces expression of AHTJS_13255 [barA].
  AHTJS_13255 [barA] activates sirA by phosphorylation.
  Copper is linked to AHTJS_13490 [cusS] (relation type not given).
  AHTJS_13490 [cusS] activates AHTJS_13485 [cusR] by phosphorylation.
  AHTJS_03025 [baeS] activates AHTJS_03030 [baeR] by phosphorylation.
  AHTJS_03030 [baeR] induces expression of AHTJS_15785 [mdtD].
  L-Noradrenaline/L-Adrenaline activates AHTJS_15430 [qseC]/AHTJS_03755 [qseC].
  AHTJS_15430 [qseC]/AHTJS_03755 [qseC] activates AHTJS_03750 [qseB]/AHTJS_15425 [qseB] by phosphorylation.
  Potassium cation activates AHTJS_03650 [kdpD].
  AHTJS_03650 [kdpD] activates AHTJS_03655 [kdpE] by phosphorylation.
  AHTJS_03655 [kdpE] induces expression of AHTJS_03635 [kdpA], AHTJS_03640 [kdpB] and AHTJS_03645 [kdpC].
  Nitrogen is linked to AHTJS_07390 [glnL] (relation type not given).
  AHTJS_07390 [glnL] activates AHTJS_07385 [glnG] by phosphorylation.
  AHTJS_07385 [glnG] induces expression of AHTJS_10200 [glnA].
  AHTJS_15305 [pilS] activates the complex of AHTJS_15310 [pilR] + AHTJS_12940 [rpoN] by phosphorylation.
  The complex of AHTJS_15310 [pilR] + AHTJS_12940 [rpoN] induces expression of AHTJS_01525 [pilA]/AHTJS_01530 [pilA].
  L-Noradrenaline/L-Adrenaline is linked to AHTJS_15430 [qseC]/AHTJS_03755 [qseC] (relation type not given).
  The complex of AHTJS_03395 [pilJ] + AHTJS_03390 [pilI] activates AHTJS_03380 [pilG] and AHTJS_03385 [pilH] by phosphorylation.
  AHTJS_15190 [algZ] activates AHTJS_15185 [algR] by phosphorylation.

Genes
  AHTJS_00490: phosphate regulon sensor histidine kinase PhoR [K07636; EC 2.7.13.3]
  AHTJS_00495: phosphate regulon transcriptional regulatory protein PhoB [K07657]
  AHTJS_08365: alkaline phosphatase [K01077; EC 3.1.3.1]
  AHTJS_11560: alkaline phosphatase [K01113; EC 3.1.3.1]
  AHTJS_10990: phosphonate ABC transporter substrate-binding protein [K02040]
  AHTJS_01135: two-component sensor histidine kinase [K07638; EC 2.7.13.3]
  AHTJS_01140: two-component system response regulator OmpR [K07659]
  AHTJS_12605: two-component sensor histidine kinase [K07639; EC 2.7.13.3]
  AHTJS_12610: DNA-binding response regulator [K07661]
  AHTJS_04875: serine protease [K04771; EC 3.4.21.107]
  AHTJS_03025: two-component sensor histidine kinase [K07642; EC 2.7.13.3]
  AHTJS_03030: DNA-binding response regulator [K07664]
  AHTJS_15785: MFS transporter [K18326]
  AHTJS_13490: two-component sensor histidine kinase [K07644; EC 2.7.13.3]
  AHTJS_13485: DNA-binding response regulator [K07665]
  AHTJS_15430: two-component sensor histidine kinase [K07645; EC 2.7.13.3]
  AHTJS_03755: two-component sensor histidine kinase [K07645; EC 2.7.13.3]
  AHTJS_03750: DNA-binding response regulator PmrA [K07666]
  AHTJS_15425: DNA-binding response regulator [K07666]
  AHTJS_03650: histidine kinase [K07646; EC 2.7.13.3]
  AHTJS_03655: DNA-binding response regulator [K07667]
  AHTJS_03635: potassium-transporting ATPase subunit KdpA [K01546]
  AHTJS_03640: potassium-transporting ATPase subunit B [K01547; EC 7.2.2.6]
  AHTJS_03645: potassium-transporting ATPase subunit C [K01548]
  AHTJS_00005: chromosomal replication initiation protein DnaA [K02313]
  AHTJS_11675: NAD-dependent malic enzyme [K00027; EC 1.1.1.38]
  AHTJS_15190: alginate biosynthesis protein [K08082; EC 2.7.13.3]
  AHTJS_15185: DNA-binding response regulator [K08083]
  AHTJS_13255: hybrid sensor histidine kinase/response regulator [K07678; EC 2.7.13.3]
  sirA (AHTJS_15300): two-component system response regulator UvrY [K07689]
  AHTJS_09920: carbon storage regulator [K03563]
  AHTJS_00290: class C beta-lactamase [K01467; EC 3.5.2.6]
  AHTJS_17315: protein CsuE [K27078]
  AHTJS_17340: protein CsuA [K27078]
  AHTJS_17330: spore coat protein, U domain protein [K27078]
  AHTJS_17325: protein CsuC [K07346]
  AHTJS_17320: protein CsuD [K07347]
  AHTJS_09110: fimbrial protein [K07347]
  AHTJS_08930: [protein-PII] uridylyltransferase [K00990; EC 2.7.7.59]
  AHTJS_07390: PAS domain-containing sensor histidine kinase [K07708; EC 2.7.13.3]
  AHTJS_07385: nitrogen regulation protein NR(I) [K07712]
  AHTJS_10200: type I glutamate--ammonia ligase [K01915; EC 6.3.1.2]
  AHTJS_03265: acetyl-CoA acetyltransferase [K00626; EC 2.3.1.9]
  AHTJS_07930: acetyl-CoA acetyltransferase [K00626; EC 2.3.1.9]
  AHTJS_06795: acetyl-CoA acetyltransferase [K00626; EC 2.3.1.9]
  AHTJS_03195: acetyl-CoA acetyltransferase [K00626; EC 2.3.1.9]
  AHTJS_14495: C4-dicarboxylate ABC transporter [K11103]
  AHTJS_15305: histidine kinase [K02668; EC 2.7.13.3]
  AHTJS_15310: sigma-54-dependent Fis family transcriptional regulator [K02667]
  AHTJS_12940: RNA polymerase factor sigma-54 [K03092]
  AHTJS_01525: prepilin-type N-terminal cleavage/methylation domain-containing protein [K02650]
  AHTJS_01530: pilus assembly protein PilA [K02650]
  AHTJS_03395: chemotaxis protein [K02660]
  AHTJS_03390: twitching motility protein PilT [K02659]
  AHTJS_03380: pilus assembly protein PilG [K02657]
  AHTJS_03385: two-component system response regulator [K02658]
  AHTJS_08975: L-asparaginase [K05597; EC 3.5.1.38]
  AHTJS_06500: transcriptional regulator Crp [K10914]
  AHTJS_08905: cyclic nucleotide-binding protein [K10914]
  AHTJS_08435: cytochrome d terminal oxidase subunit 1 [K00425; EC 7.1.1.7]
  AHTJS_11215: cytochrome ubiquinol oxidase subunit I [K00425; EC 7.1.1.7]
  AHTJS_08440: cytochrome d ubiquinol oxidase subunit II [K00426; EC 7.1.1.7]
  AHTJS_11220: cytochrome d ubiquinol oxidase subunit II [K00426; EC 7.1.1.7]
  AHTJS_08445: cyd operon protein YbgT [K00424; EC 7.1.1.7]
  AHTJS_16460: protein tyrosine phosphatase [K25307; EC 3.1.3.48]
  AHTJS_07155: protein-tyrosine-phosphatase [K25307; EC 3.1.3.48]
  AHTJS_16465: tyrosine protein kinase [K16692; EC 2.7.10.3]
  AHTJS_16450: UDP-N-acetylglucosamine 2-epimerase [K01791; EC 5.1.3.14]
  AHTJS_08045: RNA polymerase subunit sigma [K23514]
  AHTJS_08040: iron ABC transporter permease [K07165]

This pathway is Two-component system - Acinetobacter haemolyticus.
KEGG pathway ahl02020
Class: Environmental Information Processing > Signal transduction
